Gluconeogenesis in Pasteurella felis

Class: Carbohydrate biosynthesis. Proteins placed by automatic annotation (unreviewed entries).

Member: glucose-6-phosphate isomerase (EC 5.3.1.9). Genes: pgi (B0188_05170, A0A1T0B345)
  alpha-D-glucose 6-phosphate = beta-D-fructose 6-phosphate [RHEA:11816]
Member: triose-phosphate isomerase (EC 5.3.1.1). Genes: tpiA (B0188_02815, A0A1T0B7N3)
  D-glyceraldehyde 3-phosphate = dihydroxyacetone phosphate [RHEA:18585]
Member: phosphoenolpyruvate carboxykinase (ATP) (EC 4.1.1.49). Genes: pckA (B0188_07615, A0A1T0AYA8)
  oxaloacetate + ATP = phosphoenolpyruvate + ADP + CO2 [RHEA:18617]
